Pathway: Arachidonic acid metabolism - Ixodes scapularis (black-legged tick)
KEGG pathway isc00590
Organism: Ixodes scapularis (black-legged tick) (Eukaryotes > Animals > other Arthropods > Chelicerates)
Derived from the reference map by orthology, which does not show that the pathway is active here.
Class: Metabolism > Lipid metabolism

Reactions:
Phosphatidylcholine <=> Arachidonate. Phosphatidylcholine + H2O <=> 1-Acyl-sn-glycero-3-phosphocholine + Arachidonate (R01317, EC 3.1.1.4). Catalysed by calcium-independent phospholipase A2: iPLA2-VIA (8023135).
Prostaglandin H2 <=> Prostaglandin E2 (R02265, EC 5.3.99.3). Catalysed by cytosolic prostaglandin-E synthase: p23 (120837988).
Prostaglandin E2 => Prostaglandin F2alpha. Prostaglandin F2alpha + NADP+ <=> Prostaglandin E2 + NADPH + H+ (R02581, EC 1.1.1.184, 1.1.1.189). Catalysed by carbonyl reductase 1: 115324546, 120842254, 8043197.
